Pathway: Phosphatidylinositol signaling system - Lytechinus variegatus (green sea urchin)
KEGG pathway lvg04070
Organism: Lytechinus variegatus (green sea urchin) (Eukaryotes > Animals > other Deuterostomes > Echinoderms)
Genes are placed on KEGG's reference pathway by orthology. The organism may not use every step.
Class: Environmental Information Processing > Signal transduction

Reactions
1D-myo-Inositol 3-phosphate => myo-Inositol. 1D-myo-Inositol 3-phosphate + H2O <=> myo-Inositol + Orthophosphate (R01187, EC 3.1.3.25). Catalysed by myo-inositol-1(or 4)-monophosphatase: 121407414.
myo-Inositol + CDP-diacylglycerol => 1-Phosphatidyl-D-myo-inositol. CDP-diacylglycerol + myo-Inositol <=> CMP + 1-Phosphatidyl-D-myo-inositol (R01802, EC 2.7.8.11). Catalysed by CDP-diacylglycerol--inositol 3-phosphatidyltransferase: cdipt (121408933).
1-Phosphatidyl-D-myo-inositol => 1,2-Diacyl-sn-glycerol + Inositol 1-phosphate. 1-Phosphatidyl-D-myo-inositol + H2O <=> Inositol 1-phosphate + 1,2-Diacyl-sn-glycerol (R03332, EC 3.1.4.11). Catalysed by phosphatidylinositol phospholipase C, gamma-1: 121407285, 121407348; phosphatidylinositol phospholipase C, delta: 121426180; phosphatidylinositol phospholipase C, beta: plcb4 (121418309), 121419419; phosphatidylinositol phospholipase C, epsilon: plce1 (121425582).
Inositol 1-phosphate => myo-Inositol. Inositol 1-phosphate + H2O <=> myo-Inositol + Orthophosphate (R01185, EC 3.1.3.25). Catalysed by myo-inositol-1(or 4)-monophosphatase: 121407414.
1,2-Diacyl-sn-glycerol => Phosphatidate. ATP + 1,2-Diacyl-sn-glycerol <=> ADP + Phosphatidate (R02240, EC 2.7.1.107). Catalysed by diacylglycerol kinase (ATP): 121405819, dgkb (121410754), 121427055, 121429767.
Phosphatidate => CDP-diacylglycerol. CTP + Phosphatidate <=> Diphosphate + CDP-diacylglycerol (R01799, EC 2.7.7.41). Catalysed by phosphatidate cytidylyltransferase: 121431714.
1-Phosphatidyl-D-myo-inositol => 1-Phosphatidyl-1D-myo-inositol 4-phosphate. ATP + 1-Phosphatidyl-D-myo-inositol <=> ADP + 1-Phosphatidyl-1D-myo-inositol 4-phosphate (R03361, EC 2.7.1.67). Catalysed by phosphatidylinositol 4-kinase A: 121409272; phosphatidylinositol 4-kinase type 2: 121424969; phosphatidylinositol 4-kinase B: pi4kb (121426875).
1-Phosphatidyl-1D-myo-inositol 4-phosphate => 1-Phosphatidyl-D-myo-inositol 4,5-bisphosphate. ATP + 1-Phosphatidyl-1D-myo-inositol 4-phosphate <=> ADP + 1-Phosphatidyl-D-myo-inositol 4,5-bisphosphate (R03469, EC 2.7.1.68). Catalysed by 1-phosphatidylinositol-4-phosphate 5-kinase: 121411268.
1-Phosphatidyl-D-myo-inositol 4,5-bisphosphate => D-myo-Inositol 1,4,5-trisphosphate + 1,2-Diacyl-sn-glycerol. 1-Phosphatidyl-D-myo-inositol 4,5-bisphosphate + H2O <=> D-myo-Inositol 1,4,5-trisphosphate + 1,2-Diacyl-sn-glycerol (R03435, EC 3.1.4.11). Catalysed by phosphatidylinositol phospholipase C, gamma-1: 121407285, 121407348; phosphatidylinositol phospholipase C, delta: 121426180; phosphatidylinositol phospholipase C, beta: plcb4, 121419419; phosphatidylinositol phospholipase C, epsilon: plce1.
D-myo-Inositol 1,4,5-trisphosphate => 1D-myo-Inositol 1,4-bisphosphate. D-myo-Inositol 1,4,5-trisphosphate + H2O <=> 1D-myo-Inositol 1,4-bisphosphate + Orthophosphate (R03394, EC 3.1.3.56). Catalysed by inositol polyphosphate 5-phosphatase INPP5A: inpp5a (121424694).
1D-myo-Inositol 1,4-bisphosphate => myo-Inositol 4-phosphate. 1D-myo-Inositol 1,3,4-trisphosphate + H2O <=> D-myo-Inositol 3,4-bisphosphate + Orthophosphate (R03427, EC 3.1.3.57). Catalysed by inositol polyphosphate 1-phosphatase: 121425963, 121426670.
myo-Inositol 4-phosphate => myo-Inositol. myo-Inositol 4-phosphate + H2O <=> myo-Inositol + Orthophosphate (R01186, EC 3.1.3.25). Catalysed by myo-inositol-1(or 4)-monophosphatase: 121407414.
1D-myo-Inositol 1,3,4,5-tetrakisphosphate => 1D-myo-Inositol 1,3,4-trisphosphate. 1D-myo-Inositol 1,3,4,5-tetrakisphosphate + H2O <=> 1D-myo-Inositol 1,3,4-trisphosphate + Orthophosphate (R03430, EC 3.1.3.56). Catalysed by inositol polyphosphate 5-phosphatase INPP5A: inpp5a.
1D-myo-Inositol 1,3,4-trisphosphate => D-myo-Inositol 3,4-bisphosphate. 1D-myo-Inositol 1,4-bisphosphate + H2O <=> myo-Inositol 4-phosphate + Orthophosphate (R03393, EC 3.1.3.57). Catalysed by inositol polyphosphate 1-phosphatase: 121425963, 121426670.
1D-myo-Inositol 1,3,4-trisphosphate => 1D-myo-Inositol 1,3,4,6-tetrakisphosphate. ATP + 1D-myo-Inositol 1,3,4-trisphosphate <=> ADP + 1D-myo-Inositol 1,3,4,6-tetrakisphosphate (R03429, EC 2.7.1.159). Catalysed by inositol-1,3,4-trisphosphate 5/6-kinase / inositol-tetrakisphosphate 1-kinase: itpk1 (121419288).
1D-myo-Inositol 1,3,4,6-tetrakisphosphate => 1D-myo-Inositol 1,3,4,5,6-pentakisphosphate. ATP + 1D-myo-Inositol 1,3,4,6-tetrakisphosphate <=> ADP + 1D-myo-Inositol 1,3,4,5,6-pentakisphosphate (R03478, EC 2.7.1.140). Catalysed by inositol-polyphosphate multikinase: ipmk (121432089).
1D-myo-Inositol 1,3,4,5,6-pentakisphosphate => Phytic acid. Phytic acid + ADP <=> 1D-myo-Inositol 1,3,4,5,6-pentakisphosphate + ATP (R05202, EC 2.7.1.158). Catalysed by inositol-pentakisphosphate 2-kinase: 121410407.
Phytic acid => 1-Diphosinositol pentakisphosphate. ATP + Phytic acid <=> ADP + 1-Diphosinositol pentakisphosphate (R05799, EC 2.7.4.24). Catalysed by inositol-hexakisphosphate/diphosphoinositol-pentakisphosphate 1-kinase: 121411229.
1-Diphosinositol pentakisphosphate => 1D-myo-Inositol 1,5-bis(diphosphate) 2,3,4,6-tetrakisphosphate. ATP + 1-Diphosinositol pentakisphosphate <=> ADP + 1D-myo-Inositol 1,5-bis(diphosphate) 2,3,4,6-tetrakisphosphate (R10548, EC 2.7.4.21). Catalysed by inositol-hexakisphosphate 5-kinase: 121426739.
Phytic acid => 5-PP-InsP5. ATP + Phytic acid <=> ADP + 5-PP-InsP5 (R09087, EC 2.7.4.21). Catalysed by inositol-hexakisphosphate 5-kinase: 121426739.
5-PP-InsP5 => 1D-myo-Inositol 1,5-bis(diphosphate) 2,3,4,6-tetrakisphosphate. ATP + 5-PP-InsP5 <=> ADP + 1D-myo-Inositol 1,5-bis(diphosphate) 2,3,4,6-tetrakisphosphate (R08964, EC 2.7.4.24). Catalysed by inositol-hexakisphosphate/diphosphoinositol-pentakisphosphate 1-kinase: 121411229.
1D-myo-Inositol 1,3,4-trisphosphate => D-myo-Inositol 1,3-bisphosphate. 1D-myo-Inositol 1,3,4-trisphosphate + H2O <=> D-myo-Inositol 1,3-bisphosphate + Orthophosphate (R10950, EC 3.1.3.66). Catalysed by inositol polyphosphate-4-phosphatase: 121408449.
1D-myo-Inositol 1,3,4,5-tetrakisphosphate => 1D-myo-Inositol 1,3,4,5,6-pentakisphosphate. ATP + 1D-myo-Inositol 1,3,4,5-tetrakisphosphate <=> ADP + 1D-myo-Inositol 1,3,4,5,6-pentakisphosphate (R10953, EC 2.7.1.151). Catalysed by inositol-polyphosphate multikinase: ipmk.
D-myo-Inositol 1,4,5-trisphosphate => 1D-myo-Inositol 1,4,5,6-tetrakisphosphate. ATP + D-myo-Inositol 1,4,5-trisphosphate <=> ADP + 1D-myo-Inositol 1,4,5,6-tetrakisphosphate (R05800, EC 2.7.1.151). Catalysed by inositol-polyphosphate multikinase: ipmk.
1D-myo-Inositol 1,4,5,6-tetrakisphosphate => 1D-myo-Inositol 1,3,4,5,6-pentakisphosphate. ATP + 1D-myo-Inositol 1,4,5,6-tetrakisphosphate <=> ADP + 1D-myo-Inositol 1,3,4,5,6-pentakisphosphate (R05801, EC 2.7.1.151). Catalysed by inositol-polyphosphate multikinase: ipmk.
1-Phosphatidyl-D-myo-inositol 4,5-bisphosphate => 1-Phosphatidyl-1D-myo-inositol 4-phosphate. 1-Phosphatidyl-D-myo-inositol 4,5-bisphosphate + H2O <=> 1-Phosphatidyl-1D-myo-inositol 4-phosphate + Orthophosphate (R04404, EC 3.1.3.36). Catalysed by inositol polyphosphate 5-phosphatase INPP5B/F: 121413800, 121414068; inositol polyphosphate 5-phosphatase INPP5E: 121428761; synaptojanin: 121417448, 121417488.
1-Phosphatidyl-1D-myo-inositol 4-phosphate => 1-Phosphatidyl-1D-myo-inositol 3,4-bisphosphate. ATP + 1-Phosphatidyl-1D-myo-inositol 4-phosphate <=> ADP + 1-Phosphatidyl-1D-myo-inositol 3,4-bisphosphate (R05795, EC 2.7.1.154). Catalysed by phosphatidylinositol-4-phosphate 3-kinase: 121421518; phosphoinositide-3-kinase regulatory subunit alpha/beta/delta: 121424594.
1-Phosphatidyl-1D-myo-inositol 3,4-bisphosphate => 1-Phosphatidyl-1D-myo-inositol 3-phosphate. D-myo-Inositol 3,4-bisphosphate + H2O <=> 1D-myo-Inositol 3-phosphate + Orthophosphate (R04372, EC 3.1.3.66). Catalysed by inositol polyphosphate-4-phosphatase: 121408449.
1-Phosphatidyl-1D-myo-inositol 3-phosphate => 1-Phosphatidyl-D-myo-inositol. 1-Phosphatidyl-1D-myo-inositol 3-phosphate + H2O <=> 1-Phosphatidyl-D-myo-inositol + Orthophosphate (R03363, EC 3.1.3.67). Catalysed by phosphatidylinositol-3,4,5-trisphosphate 3-phosphatase and dual-specificity protein phosphatase PTEN: 121431612, 121432007.
1-Phosphatidyl-D-myo-inositol => 1-Phosphatidyl-1D-myo-inositol 3-phosphate. ATP + 1-Phosphatidyl-D-myo-inositol <=> ADP + 1-Phosphatidyl-1D-myo-inositol 3-phosphate (R03362, EC 2.7.1.137, 2.7.1.154). Catalysed by phosphatidylinositol 3-kinase: pik3c3 (121415340); phosphatidylinositol-4-phosphate 3-kinase: 121421518; phosphoinositide-3-kinase regulatory subunit alpha/beta/delta: 121424594.
1-Phosphatidyl-1D-myo-inositol 3,5-bisphosphate => 1-Phosphatidyl-1D-myo-inositol 5-phosphate. 1-Phosphatidyl-1D-myo-inositol 3,5-bisphosphate + H2O <=> 1-Phosphatidyl-1D-myo-inositol 5-phosphate + Orthophosphate (R10928, EC 3.1.3.95). Catalysed by myotubularin-related protein 1/2: 121423792; myotubularin-related protein 3/4: 121409290; myotubularin-related protein 6/7/8: 121411453; myotubularin-related protein 14: 121410542.
1-Phosphatidyl-1D-myo-inositol 5-phosphate => 1-Phosphatidyl-D-myo-inositol 4,5-bisphosphate. ATP + 1-Phosphatidyl-1D-myo-inositol 5-phosphate <=> ADP + 1-Phosphatidyl-D-myo-inositol 4,5-bisphosphate (R05803, EC 2.7.1.149). Catalysed by 1-phosphatidylinositol-5-phosphate 4-kinase: 121426216.
1-Phosphatidyl-D-myo-inositol 4,5-bisphosphate => Phosphatidylinositol-3,4,5-trisphosphate. ATP + 1-Phosphatidyl-D-myo-inositol 4,5-bisphosphate <=> ADP + Phosphatidylinositol-3,4,5-trisphosphate (R04545, EC 2.7.1.153). Catalysed by phosphatidylinositol-4,5-bisphosphate 3-kinase catalytic subunit alpha/beta/delta: 121427190, 121427354, 121427515; phosphoinositide-3-kinase regulatory subunit alpha/beta/delta: 121424594.
Phosphatidylinositol-3,4,5-trisphosphate => 1-Phosphatidyl-D-myo-inositol 4,5-bisphosphate. Phosphatidylinositol-3,4,5-trisphosphate + H2O <=> 1-Phosphatidyl-D-myo-inositol 4,5-bisphosphate + Orthophosphate (R04513, EC 3.1.3.67). Catalysed by phosphatidylinositol-3,4,5-trisphosphate 3-phosphatase and dual-specificity protein phosphatase PTEN: 121431612, 121432007.
1-Phosphatidyl-D-myo-inositol 4,5-bisphosphate => 1-Phosphatidyl-1D-myo-inositol 5-phosphate. 1-Phosphatidyl-D-myo-inositol 4,5-bisphosphate + H2O <=> 1-Phosphatidyl-1D-myo-inositol 5-phosphate + Orthophosphate (R08981, EC 3.1.3.78). Catalysed by phosphatidylinositol-4,5-bisphosphate 4-phosphatase: 121407596, 121407798.
Phosphatidylinositol-3,4,5-trisphosphate => 1-Phosphatidyl-1D-myo-inositol 3,4-bisphosphate. Phosphatidylinositol-3,4,5-trisphosphate + H2O <=> 1-Phosphatidyl-1D-myo-inositol 3,4-bisphosphate + Orthophosphate (R09827, EC 3.1.3.36, 3.1.3.86). Catalysed by inositol polyphosphate 5-phosphatase INPP5B/F: 121413800, 121414068; phosphatidylinositol-3,4,5-trisphosphate 5-phosphatase 2: 121429959; inositol polyphosphate 5-phosphatase INPP5E: 121428761; synaptojanin: 121417448, 121417488.
1-Phosphatidyl-1D-myo-inositol 4-phosphate => 1,2-Diacyl-sn-glycerol + 1D-myo-Inositol 1,4-bisphosphate. 1-Phosphatidyl-1D-myo-inositol 4-phosphate + H2O <=> 1D-myo-Inositol 1,4-bisphosphate + 1,2-Diacyl-sn-glycerol (R10952, EC 3.1.4.11). Catalysed by phosphatidylinositol phospholipase C, gamma-1: 121407285, 121407348; phosphatidylinositol phospholipase C, delta: 121426180; phosphatidylinositol phospholipase C, beta: plcb4, 121419419; phosphatidylinositol phospholipase C, epsilon: plce1.
1-Phosphatidyl-1D-myo-inositol 4-phosphate => 1-Phosphatidyl-D-myo-inositol. 1-Phosphatidyl-1D-myo-inositol 4-phosphate + H2O <=> 1-Phosphatidyl-D-myo-inositol + Orthophosphate (R11680, EC 3.1.3.-). Catalysed by phosphatidylinositol 4-phosphatase: sacm1l (121407492); phosphatidylinositol 4-phosphatase: 121424683.

Other genes on the map
bpnt2 (121430541): inositol monophosphatase 3-like [K15759; EC 3.1.3.7]
itpr1 (121411438): inositol 1,4,5-trisphosphate receptor-like isoform X1 [K04958]
121422436: protein kinase C [K19662; EC 2.7.11.13]
121408255: calcium-binding protein LPS1-beta-like isoform X1 [K02183]
121409900: calmodulin-like protein 4 [K02183]
121412746: calmodulin-A-like [K02183]
121416326: neo-calmodulin-like [K02183]
121416352: neo-calmodulin-like [K02183]
121417078: calmodulin-like [K02183]
121417427: calmodulin-2/4-like [K02183]
121417468: calmodulin-2/4-like [K02183]
121418263: calmodulin isoform X1 [K02183]
121418500: calmodulin-like [K02183]
121418502: calmodulin [K02183]
121418505: calmodulin-like [K02183]
121418820: calmodulin-like [K02183]
121418821: calmodulin-alpha-like [K02183]
121418822: calcium-binding protein LPS1-alpha-like [K02183]
121418823: calmodulin-A-like isoform X1 [K02183]
121419007: calmodulin-A-like [K02183]
121419008: calmodulin-beta [K02183]
121419025: calmodulin-A-like [K02183]
121419026: calmodulin-beta-like [K02183]
121421001: calmodulin-alpha-like [K02183]
121427719: neo-calmodulin-like [K02183]
